A KEGG organism pathway
Organism: Rhodospirillum centenum (Prokaryotes > Bacteria > Alphaproteobacteria > Rhodospirillum)
Projected from a reference pathway through KEGG orthologs, so not all of it need apply to this organism.

Reactions
5-Fluoromuconolactone => 2-Maleylacetate. 5-Fluoromuconolactone + H2O <=> 2-Maleylacetate + Hydrofluoric acid (R08120, EC 3.1.1.45). Catalysed by carboxymethylenebutenolidase: RC1_1522, RC1_2805.
4-Fluoromuconolactone => 2-Maleylacetate. 4-Fluoromuconolactone + H2O <=> 2-Maleylacetate + Hydrofluoric acid (R08121, EC 3.1.1.45). Catalysed by carboxymethylenebutenolidase: RC1_1522, RC1_2805.

The pathway described above: Fluorobenzoate degradation - Rhodospirillum centenum
KEGG pathway rce00364
Class: Metabolism > Xenobiotics biodegradation and metabolism
